Organism: Sorghum bicolor
Source: MapMan bin assignment (PLAZA 5.0)

Genes assigned to this bin (1):
- LOC110430776 (transcription initiation factor TFIID subunit 14b-like)

MapMan bin: Chromatin organisation > post-translational histone modification > histone acetylation > NuA4 histone acetyltransferase complex > module shared with NuA4/SWR1 complexes > component YAF9
Identifier: 12.3.1.1.5.2
Parent bin: Chromatin organisation > post-translational histone modification > histone acetylation > NuA4 histone acetyltransferase complex > module shared with NuA4/SWR1 complexes
